IMP biosynthesis via de novo pathway in Nitrospira lenta

Class: Purine metabolism. Proteins placed by automatic annotation (unreviewed entries).

Sub-pathway: IMP from 5-formamido-1-(5-phospho-D-ribosyl)imidazole-4-carboxamide
Step 1 of 1: IMP cyclohydrolase (EC 3.5.4.10); phosphoribosylaminoimidazolecarboxamide formyltransferase (EC 2.1.2.3). Genes: purH (NITLEN_60209, A0A330L965)
  IMP + H2O = 5-formamido-1-(5-phospho-D-ribosyl)imidazole-4-carboxamide [RHEA:18445]
  (6R)-10-formyltetrahydrofolate + 5-amino-1-(5-phospho-beta-D-ribosyl)imidazole-4-carboxamide = 5-formamido-1-(5-phospho-D-ribosyl)imidazole-4-carboxamide + (6S)-5,6,7,8-tetrahydrofolate [RHEA:22192]

Sub-pathway: N(1)-(5-phospho-D-ribosyl)glycinamide from 5-phospho-alpha-D-ribose 1-diphosphate
Step 1 of 2: amidophosphoribosyltransferase (EC 2.4.2.14). Genes: ASE (NITLEN_80141, A0A330LCK8)
  5-phospho-beta-D-ribosylamine + L-glutamate + diphosphate = 5-phospho-alpha-D-ribose 1-diphosphate + L-glutamine + H2O [RHEA:14905]
Step 2 of 2: phosphoribosylamine--glycine ligase (EC 6.3.4.13). Genes: purD (NITLEN_60208, A0A330L9N5)
  5-phospho-beta-D-ribosylamine + glycine + ATP = N(1)-(5-phospho-beta-D-ribosyl)glycinamide + ADP + phosphate + H(+) [RHEA:17453]

Sub-pathway: N(2)-formyl-N(1)-(5-phospho-D-ribosyl)glycinamide from N(1)-(5-phospho-D-ribosyl)glycinamide (10-formyl THF route)
Step 1 of 1: phosphoribosylglycinamide formyltransferase 1 (EC 2.1.2.2). Genes: purN (NITLEN_10253, A0A330L1F5)
  N(1)-(5-phospho-beta-D-ribosyl)glycinamide + (6R)-10-formyltetrahydrofolate = N(2)-formyl-N(1)-(5-phospho-beta-D-ribosyl)glycinamide + (6S)-5,6,7,8-tetrahydrofolate + H(+) [RHEA:15053]

Sub-pathway: 5-amino-1-(5-phospho-D-ribosyl)imidazole from N(2)-formyl-N(1)-(5-phospho-D-ribosyl)glycinamide
Step 1 of 2: phosphoribosylformylglycinamidine synthase (EC 6.3.5.3). Genes: purS (NITLEN_80144, A0A330L9R8), purL (NITLEN_80142, A0A330LBM8)
  N(2)-formyl-N(1)-(5-phospho-beta-D-ribosyl)glycinamide + L-glutamine + ATP + H2O = 2-formamido-N(1)-(5-O-phospho-beta-D-ribosyl)acetamidine + L-glutamate + ADP + phosphate + H(+) [RHEA:17129]
Step 1 of 2: phosphoribosylformylglycinamidine synthase (EC 6.3.5.3); glutaminase (EC 3.5.1.2). Genes: purQ (NITLEN_80143, A0A330LAE1)
  N(2)-formyl-N(1)-(5-phospho-beta-D-ribosyl)glycinamide + L-glutamine + ATP + H2O = 2-formamido-N(1)-(5-O-phospho-beta-D-ribosyl)acetamidine + L-glutamate + ADP + phosphate + H(+) [RHEA:17129]
  L-glutamine + H2O = L-glutamate + NH4(+) [RHEA:15889]
Step 2 of 2: phosphoribosylformylglycinamidine cyclo-ligase (EC 6.3.3.1). Genes: purM (NITLEN_10254, A0A330L080)
  2-formamido-N(1)-(5-O-phospho-beta-D-ribosyl)acetamidine + ATP = 5-amino-1-(5-phospho-beta-D-ribosyl)imidazole + ADP + phosphate + H(+) [RHEA:23032]

Sub-pathway: 5-amino-1-(5-phospho-D-ribosyl)imidazole-4-carboxylate from 5-amino-1-(5-phospho-D-ribosyl)imidazole (N5-CAIR route)
Step 1 of 2: 5-(carboxyamino)imidazole ribonucleotide synthase (EC 6.3.4.18). Genes: purK (NITLEN_20627, A0A330L5L1)
  5-amino-1-(5-phospho-beta-D-ribosyl)imidazole + hydrogencarbonate + ATP = 5-carboxyamino-1-(5-phospho-D-ribosyl)imidazole + ADP + phosphate + 2 H(+) [RHEA:19317]
Step 2 of 2: 5-(carboxyamino)imidazole ribonucleotide mutase (EC 5.4.99.18). Genes: purE (NITLEN_20626, A0A330L6M3)
  5-carboxyamino-1-(5-phospho-D-ribosyl)imidazole + H(+) = 5-amino-1-(5-phospho-D-ribosyl)imidazole-4-carboxylate [RHEA:13193]

Sub-pathway: 5-amino-1-(5-phospho-D-ribosyl)imidazole-4-carboxamide from 5-amino-1-(5-phospho-D-ribosyl)imidazole-4-carboxylate
Step 1 of 2: phosphoribosylaminoimidazolesuccinocarboxamide synthase (EC 6.3.2.6). Genes: purC (NITLEN_80146, A0A330LBL4)
  5-amino-1-(5-phospho-D-ribosyl)imidazole-4-carboxylate + L-aspartate + ATP = (2S)-2-[5-amino-1-(5-phospho-beta-D-ribosyl)imidazole-4-carboxamido]succinate + ADP + phosphate + 2 H(+) [RHEA:22628]
Step 2 of 2: adenylosuccinate lyase (EC 4.3.2.2). Genes: purB (NITLEN_80149, A0A330LAI3)
  (2S)-2-[5-amino-1-(5-phospho-beta-D-ribosyl)imidazole-4-carboxamido]succinate = 5-amino-1-(5-phospho-beta-D-ribosyl)imidazole-4-carboxamide + fumarate [RHEA:23920]
  N(6)-(1,2-dicarboxyethyl)-AMP = fumarate + AMP [RHEA:16853]

Sub-pathway: formate from 10-formyl-5,6,7,8-tetrahydrofolate
Step 1 of 1: formyltetrahydrofolate deformylase (EC 3.5.1.10). Genes: purU (NITLEN_11144, A0A330L2R3)
  (6R)-10-formyltetrahydrofolate + H2O = (6S)-5,6,7,8-tetrahydrofolate + formate + H(+) [RHEA:19833]
